# 25 > 1 > 2 > 3

Organism: Solanum tuberosum
Source: MapMan bin assignment (Mercator4 v7, UniTato)

Genes assigned to this bin (1):
- Soltu.DM.05G002670

Identifier: 25.1.2.3
Parent bin: Nutrient uptake > nitrogen assimilation > nitrate uptake system
